Metabolism of xenobiotics by cytochrome P450 - Gasterosteus aculeatus (three-spined stickleback)
KEGG pathway gat00980
Organism: Gasterosteus aculeatus (three-spined stickleback) (Eukaryotes > Animals > Fishes > other Teleostei)
Genes are placed on KEGG's reference pathway by orthology. The organism may not use every step.
Class: Metabolism > Xenobiotics biodegradation and metabolism

[Reactions]
- (1R,2S)-Naphthalene 1,2-oxide => (1R)-Hydroxy-(2R)-glutathionyl-1,2-dihydronaphthalene. (1R,2S)-Naphthalene 1,2-oxide + Glutathione <=> (1R)-Hydroxy-(2R)-glutathionyl-1,2-dihydronaphthalene (R07002, EC 2.5.1.18). Catalysed by glutathione S-transferase: mgst3a (120815709), 120817966, gsta.1 (120820309), 120820561, 120820562, 120827097, 120827098, 120827100, 120827101, 120827102, 120827103, 120829361, 120829505, gstt1a (120830179), mgst3b (120833227); glutathione S-transferase kappa 1: 120810870.
- (1R,2S)-Naphthalene 1,2-oxide => 1,2-Dihydronaphthalene-1,2-diol. (1R,2S)-Naphthalene 1,2-oxide + H2O <=> 1,2-Dihydronaphthalene-1,2-diol (R07013, EC 3.3.2.9). Catalysed by microsomal epoxide hydrolase: ephx1 (120807746), ephx5 (120820603).
- 1,2-Dihydronaphthalene-1,2-diol => Naphthalene-1,2-diol. 1,2-Dihydronaphthalene-1,2-diol + NADP+ <=> Naphthalene-1,2-diol + NADPH + H+ (R07015, EC 1.3.1.20). Catalysed by dihydrodiol dehydrogenase / D-xylose 1-dehydrogenase (NADP): dhdh.2 (120831814), 120834169.
- (1S,2R)-Naphthalene 1,2-oxide => (1R)-Glutathionyl-(2R)-hydroxy-1,2-dihydronaphthalene. (1S,2R)-Naphthalene 1,2-oxide + Glutathione <=> (1R)-Glutathionyl-(2R)-hydroxy-1,2-dihydronaphthalene (R07003, EC 2.5.1.18). Catalysed by glutathione S-transferase: mgst3a, 120817966, gsta.1, 120820561, 120820562, 120827097, 120827098, 120827100, 120827101, 120827102, 120827103, 120829361, 120829505, gstt1a, mgst3b; glutathione S-transferase kappa 1: 120810870.
- (1S,2R)-Naphthalene 1,2-oxide => (1S)-Hydroxy-(2S)-glutathionyl-1,2-dihydronaphthalene. (1S,2R)-Naphthalene 1,2-oxide + Glutathione <=> (1S)-Hydroxy-(2S)-glutathionyl-1,2-dihydronaphthalene (R07004, EC 2.5.1.18). Catalysed by glutathione S-transferase: mgst3a, 120817966, gsta.1, 120820561, 120820562, 120827097, 120827098, 120827100, 120827101, 120827102, 120827103, 120829361, 120829505, gstt1a, mgst3b; glutathione S-transferase kappa 1: 120810870.
- (1S,2R)-Naphthalene 1,2-oxide => 1,2-Dihydronaphthalene-1,2-diol. (1S,2R)-Naphthalene 1,2-oxide + H2O <=> 1,2-Dihydronaphthalene-1,2-diol (R07014, EC 3.3.2.9). Catalysed by microsomal epoxide hydrolase: ephx1, ephx5.
- 1-Nitronaphthalene-7,8-oxide => 1-Nitro-7-hydroxy-8-glutathionyl-7,8-dihydronaphthalene. 1-Nitronaphthalene-7,8-oxide + Glutathione <=> 1-Nitro-7-hydroxy-8-glutathionyl-7,8-dihydronaphthalene (R07023, EC 2.5.1.18). Catalysed by glutathione S-transferase: mgst3a, 120817966, gsta.1, 120820561, 120820562, 120827097, 120827098, 120827100, 120827101, 120827102, 120827103, 120829361, 120829505, gstt1a, mgst3b; glutathione S-transferase kappa 1: 120810870.
- 1-Nitronaphthalene-7,8-oxide => 1-Nitro-7-glutathionyl-8-hydroxy-7,8-dihydronaphthalene. 1-Nitronaphthalene-7,8-oxide + Glutathione <=> 1-Nitro-7-glutathionyl-8-hydroxy-7,8-dihydronaphthalene (R07024, EC 2.5.1.18). Catalysed by glutathione S-transferase: mgst3a, 120817966, gsta.1, 120820561, 120820562, 120827097, 120827098, 120827100, 120827101, 120827102, 120827103, 120829361, 120829505, gstt1a, mgst3b; glutathione S-transferase kappa 1: 120810870.
- 1-Nitronaphthalene-5,6-oxide => 1-Nitro-5-hydroxy-6-glutathionyl-5,6-dihydronaphthalene. 1-Nitronaphthalene-5,6-oxide + Glutathione <=> 1-Nitro-5-hydroxy-6-glutathionyl-5,6-dihydronaphthalene (R07025, EC 2.5.1.18). Catalysed by glutathione S-transferase: mgst3a, 120817966, gsta.1, 120820561, 120820562, 120827097, 120827098, 120827100, 120827101, 120827102, 120827103, 120829361, 120829505, gstt1a, mgst3b; glutathione S-transferase kappa 1: 120810870.
- 1-Nitronaphthalene-5,6-oxide => 1-Nitro-5-glutathionyl-6-hydroxy-5,6-dihydronaphthalene. 1-Nitronaphthalene-5,6-oxide + Glutathione <=> 1-Nitro-5-glutathionyl-6-hydroxy-5,6-dihydronaphthalene (R07026, EC 2.5.1.18). Catalysed by glutathione S-transferase: mgst3a, 120817966, gsta.1, 120820561, 120820562, 120827097, 120827098, 120827100, 120827101, 120827102, 120827103, 120829361, 120829505, gstt1a, mgst3b; glutathione S-transferase kappa 1: 120810870.
- 1-Nitronaphthalene-5,6-oxide => 1-Nitro-5,6-dihydroxy-dihydronaphthalene. 1-Nitronaphthalene-5,6-oxide + H2O <=> 1-Nitro-5,6-dihydroxy-dihydronaphthalene (R07027, EC 3.3.2.9). Catalysed by microsomal epoxide hydrolase: ephx1, ephx5.
- Bromobenzene-3,4-oxide => 3,4-Dihydro-3-hydroxy-4-S-glutathionyl bromobenzene. Bromobenzene-3,4-oxide + Glutathione <=> 3,4-Dihydro-3-hydroxy-4-S-glutathionyl bromobenzene (R07069, EC 2.5.1.18). Catalysed by glutathione S-transferase: mgst3a, 120817966, gsta.1, 120820561, 120820562, 120827097, 120827098, 120827100, 120827101, 120827102, 120827103, 120829361, 120829505, gstt1a, mgst3b; glutathione S-transferase kappa 1: 120810870.
- Bromobenzene-3,4-oxide => Bromobenzene-3,4-dihydrodiol. Bromobenzene-3,4-oxide + H2O <=> Bromobenzene-3,4-dihydrodiol (R07071, EC 3.3.2.9). Catalysed by microsomal epoxide hydrolase: ephx1, ephx5.
- Bromobenzene-2,3-oxide => 2,3-Dihydro-2-S-glutathionyl-3-hydroxy bromobenzene. Bromobenzene-2,3-oxide + Glutathione <=> 2,3-Dihydro-2-S-glutathionyl-3-hydroxy bromobenzene (R07070, EC 2.5.1.18). Catalysed by glutathione S-transferase: mgst3a, 120817966, gsta.1, 120820561, 120820562, 120827097, 120827098, 120827100, 120827101, 120827102, 120827103, 120829361, 120829505, gstt1a, mgst3b; glutathione S-transferase kappa 1: 120810870.
- Bromobenzene-2,3-oxide => Bromobenzene-2,3-dihydrodiol. Bromobenzene-2,3-oxide + H2O <=> Bromobenzene-2,3-dihydrodiol (R07072, EC 3.3.2.9). Catalysed by microsomal epoxide hydrolase: ephx1, ephx5.
- Benzo[a]pyrene => Benzo[a]pyrene-4,5-oxide + Benzo[a]pyrene-9,10-oxide + Benzo[a]pyrene-7,8-oxide. Benzo[a]pyrene + NADPH + Oxygen + H+ <=> Benzo[a]pyrene-9,10-oxide + NADP+ + H2O (R07079, EC 1.14.14.1). Catalysed by cytochrome P450 family 1 subfamily B1: 120820387.
- Benzo[a]pyrene-7,8-oxide => Benzo[a]pyrene-7,8-dihydrodiol. Benzo[a]pyrene-7,8-oxide + H2O <=> Benzo[a]pyrene-7,8-dihydrodiol (R07082, EC 3.3.2.9). Catalysed by microsomal epoxide hydrolase: ephx1, ephx5.
- Benzo[a]pyrene-7,8-dihydrodiol => 7,8-Dihydro-7-hydroxy-8-S-glutathionyl-benzo[a]pyrene. Benzo[a]pyrene-7,8-dihydrodiol + Glutathione <=> 7,8-Dihydro-7-hydroxy-8-S-glutathionyl-benzo[a]pyrene + H2O (R07084, EC 2.5.1.18). Catalysed by glutathione S-transferase: mgst3a, 120817966, gsta.1, 120820561, 120820562, 120827097, 120827098, 120827100, 120827101, 120827102, 120827103, 120829361, 120829505, gstt1a, mgst3b; glutathione S-transferase kappa 1: 120810870.
- Benzo[a]pyrene-7,8-dihydrodiol => Benzo[a]pyrene-7,8-dihydrodiol-9,10-oxide. Benzo[a]pyrene-7,8-dihydrodiol + NADPH + Oxygen + H+ <=> Benzo[a]pyrene-7,8-dihydrodiol-9,10-oxide + NADP+ + H2O (R07085, EC 1.14.14.1). Catalysed by cytochrome P450 family 1 subfamily B1: 120820387.
- 9-Hydroxybenzo[a]pyrene => 9-Hydroxybenzo[a]pyrene-4,5-oxide. 9-Hydroxybenzo[a]pyrene + NADPH + Oxygen + H+ <=> 9-Hydroxybenzo[a]pyrene-4,5-oxide + NADP+ + H2O (R07087, EC 1.14.14.1). Catalysed by cytochrome P450 family 1 subfamily B1: 120820387.
- Benzo[a]pyrene-4,5-oxide => 4,5-Dihydro-4-hydroxy-5-S-glutathionyl-benzo[a]pyrene. Benzo[a]pyrene-4,5-oxide + Glutathione <=> 4,5-Dihydro-4-hydroxy-5-S-glutathionyl-benzo[a]pyrene (R07083, EC 2.5.1.18). Catalysed by glutathione S-transferase: mgst3a, 120817966, gsta.1, 120820561, 120820562, 120827097, 120827098, 120827100, 120827101, 120827102, 120827103, 120829361, 120829505, gstt1a, mgst3b; glutathione S-transferase kappa 1: 120810870.
- Benzo[a]pyrene => Benzo[a]pyrene-4,5-oxide + Benzo[a]pyrene-9,10-oxide + Benzo[a]pyrene-7,8-oxide. Benzo[a]pyrene + NADPH + Oxygen + H+ <=> Benzo[a]pyrene-7,8-oxide + NADP+ + H2O (R07080, EC 1.14.14.1). Catalysed by cytochrome P450 family 1 subfamily B1: 120820387.
- Benzo[a]pyrene => Benzo[a]pyrene-4,5-oxide + Benzo[a]pyrene-9,10-oxide + Benzo[a]pyrene-7,8-oxide. Benzo[a]pyrene + NADPH + Oxygen + H+ <=> Benzo[a]pyrene-4,5-oxide + NADP+ + H2O (R07081, EC 1.14.14.1). Catalysed by cytochrome P450 family 1 subfamily B1: 120820387.
- 2,2-Dichloroacetaldehyde => S-(2,2-Dichloro-1-hydroxy)ethyl glutathione. 2,2-Dichloroacetaldehyde + Glutathione <=> S-(2,2-Dichloro-1-hydroxy)ethyl glutathione (R07091, EC 2.5.1.18). Catalysed by glutathione S-transferase: mgst3a, 120817966, gsta.1, 120820561, 120820562, 120827097, 120827098, 120827100, 120827101, 120827102, 120827103, 120829361, 120829505, gstt1a, mgst3b; glutathione S-transferase kappa 1: 120810870.
- 1,1-Dichloroethylene epoxide => 2-(S-Glutathionyl)acetyl chloride. 1,1-Dichloroethylene epoxide + Glutathione <=> 2-(S-Glutathionyl)acetyl chloride + Hydrochloric acid (R07092, EC 2.5.1.18). Catalysed by glutathione S-transferase: mgst3a, 120817966, gsta.1, 120820561, 120820562, 120827097, 120827098, 120827100, 120827101, 120827102, 120827103, 120829361, 120829505, gstt1a, mgst3b; glutathione S-transferase kappa 1: 120810870.
- 2-(S-Glutathionyl)acetyl chloride => 2-(S-Glutathionyl)acetyl glutathione. 2-(S-Glutathionyl)acetyl chloride + Glutathione <=> 2-(S-Glutathionyl)acetyl glutathione + Hydrochloric acid (R07094, EC 2.5.1.18). Catalysed by glutathione S-transferase: mgst3a, 120817966, gsta.1, 120820561, 120820562, 120827097, 120827098, 120827100, 120827101, 120827102, 120827103, 120829361, 120829505, gstt1a, mgst3b; glutathione S-transferase kappa 1: 120810870.
- Chloroacetyl chloride => S-(2-Chloroacetyl)glutathione. Chloroacetyl chloride + Glutathione <=> S-(2-Chloroacetyl)glutathione + Hydrochloric acid (R07093, EC 2.5.1.18). Catalysed by glutathione S-transferase: mgst3a, 120817966, gsta.1, 120820561, 120820562, 120827097, 120827098, 120827100, 120827101, 120827102, 120827103, 120829361, 120829505, gstt1a, mgst3b; glutathione S-transferase kappa 1: 120810870.
- Chloral hydrate => Trichloroacetate. Chloral hydrate + NAD+ <=> Trichloroacetate + NADH + H+ (R07104, EC 1.2.1.5). Catalysed by aldehyde dehydrogenase (NAD(P)+): aldh3b1 (120828386), aldh3b2 (120830902).
- Chloral hydrate => Trichloroethanol. Chloral hydrate + NADH + H+ <=> Trichloroethanol + NAD+ + H2O (R07105, EC 1.1.1.1). Catalysed by S-(hydroxymethyl)glutathione dehydrogenase / alcohol dehydrogenase: 120817577, 120817579, 120832942, 120832944.
- Trichloroethanol <=> Trichloroethanol glucuronide. Trichloroethanol + UDP-glucuronate <=> Trichloroethanol glucuronide + UDP (R07106, EC 2.4.1.17). Catalysed by glucuronosyltransferase: 120808586, 120810740, 120816255, 120819012, 120822215, 120822216, ugt5d1 (120822381), 120830157, 120830378, 120833860, 120833874, 120833886.
- Trichloroethene => S-(1,2-Dichlorovinyl)glutathione. Trichloroethene + Glutathione <=> S-(1,2-Dichlorovinyl)glutathione + Hydrochloric acid (R07100, EC 2.5.1.18). Catalysed by glutathione S-transferase: mgst3a, 120817966, gsta.1, 120820561, 120820562, 120827097, 120827098, 120827100, 120827101, 120827102, 120827103, 120829361, 120829505, gstt1a, mgst3b; glutathione S-transferase kappa 1: 120810870.
- 2-Bromoacetaldehyde => S-(Formylmethyl)glutathione. 2-Bromoacetaldehyde + Glutathione <=> S-(Formylmethyl)glutathione + Hydrobromic acid (R07116, EC 2.5.1.18). Catalysed by glutathione S-transferase: mgst3a, 120817966, gsta.1, 120820561, 120820562, 120827097, 120827098, 120827100, 120827101, 120827102, 120827103, 120829361, 120829505, gstt1a, mgst3b; glutathione S-transferase kappa 1: 120810870.
- 1,2-Dibromoethane => Glutathione episulfonium ion. 1,2-Dibromoethane + Glutathione + H+ <=> Glutathione episulfonium ion + 2 Hydrobromic acid (R07113, EC 2.5.1.18). Catalysed by glutathione S-transferase: mgst3a, 120817966, gsta.1, 120820561, 120820562, 120827097, 120827098, 120827100, 120827101, 120827102, 120827103, 120829361, 120829505, gstt1a, mgst3b; glutathione S-transferase kappa 1: 120810870.
- Aflatoxin B1-exo-8,9-epoxide => Aflatoxin B1exo-8,9-epoxide-GSH. Aflatoxin B1-exo-8,9-epoxide + Glutathione <=> Aflatoxin B1exo-8,9-epoxide-GSH (R09409, EC 2.5.1.18). Catalysed by glutathione S-transferase: mgst3a, 120817966, gsta.1, 120820561, 120820562, 120827097, 120827098, 120827100, 120827101, 120827102, 120827103, 120829361, 120829505, gstt1a, mgst3b; glutathione S-transferase kappa 1: 120810870.
- Aflatoxin B1-exo-8,9-epoxide => Aflatoxin B1 diol. Aflatoxin B1-exo-8,9-epoxide + H2O <=> Aflatoxin B1 diol (R09410, EC 3.3.2.9). Catalysed by microsomal epoxide hydrolase: ephx1, ephx5.
- Aflatoxin B1 dialdehyde <=> 1,2,3,4-Tetrahydro-alpha,7-dihydroxy-beta-(hydroxymethyl)-9-methoxy-3,4-dioxocyclopenta[c][1]benzopyran-6-propanal (R09412). Catalysed by aflatoxin B1 aldehyde reductase: akr7a3 (120835394).
- 1,2,3,4-Tetrahydro-alpha,7-dihydroxy-beta-(hydroxymethyl)-9-methoxy-3,4-dioxocyclopenta[c][1]benzopyran-6-propanal <=> 6-[2,3-Dihydroxy-1-(hydroxymethyl)propyl]-1,2-dihydro-7-hydroxy-9-methoxy-cyclopenta[c][1]benzopyran-3,4-dione (R09414). Catalysed by aflatoxin B1 aldehyde reductase: akr7a3.
- Aflatoxin B1 dialdehyde <=> alpha-(1,2-Dihydroxyethyl)-1,2,3,4-tetrahydro-7-hydroxy-9-methoxy-3,4-dioxocyclopenta[c][1]benzopyran-6-acetaldehyde (R09413). Catalysed by aflatoxin B1 aldehyde reductase: akr7a3.
- alpha-(1,2-Dihydroxyethyl)-1,2,3,4-tetrahydro-7-hydroxy-9-methoxy-3,4-dioxocyclopenta[c][1]benzopyran-6-acetaldehyde <=> 6-[2,3-Dihydroxy-1-(hydroxymethyl)propyl]-1,2-dihydro-7-hydroxy-9-methoxy-cyclopenta[c][1]benzopyran-3,4-dione (R09415). Catalysed by aflatoxin B1 aldehyde reductase: akr7a3.
- 7,12-Dimethylbenz[a]anthracene => 1a,11b-Dihydro-4,9-dimethylbenz[a]anthra[3,4-b]oxirene. 7,12-Dimethylbenz[a]anthracene + Oxygen + NADPH + H+ <=> 1a,11b-Dihydro-4,9-dimethylbenz[a]anthra[3,4-b]oxirene + H2O + NADP+ (R09416, EC 1.14.14.1). Catalysed by cytochrome P450 family 1 subfamily B1: 120820387.
- 1a,11b-Dihydro-4,9-dimethylbenz[a]anthra[3,4-b]oxirene => trans-3,4-Dihydro-3,4-dihydroxy-7,12-dimethylbenz[a]anthracene. 1a,11b-Dihydro-4,9-dimethylbenz[a]anthra[3,4-b]oxirene + H2O <=> trans-3,4-Dihydro-3,4-dihydroxy-7,12-dimethylbenz[a]anthracene (R09417, EC 3.3.2.9). Catalysed by microsomal epoxide hydrolase: ephx1, ephx5.
- trans-3,4-Dihydro-3,4-dihydroxy-7,12-dimethylbenz[a]anthracene => (1aalpha,2beta,3alpha,11calpha)-1a,2,3,11c-Tetrahydro-6,11-dimethylbenzo[6,7]phenanthro[3,4-b]oxirene-2,3-diol. trans-3,4-Dihydro-3,4-dihydroxy-7,12-dimethylbenz[a]anthracene + Oxygen + NADPH + H+ <=> (1aalpha,2beta,3alpha,11calpha)-1a,2,3,11c-Tetrahydro-6,11-dimethylbenzo[6,7]phenanthro[3,4-b]oxirene-2,3-diol + H2O + NADP+ (R09418, EC 1.14.14.1). Catalysed by cytochrome P450 family 1 subfamily B1: 120820387.
- 4-(N-Nitrosomethylamino)-1-(3-pyridyl)-1-butanone => 4-(Methylnitrosamino)-1-(3-pyridyl)-1-butanol. 4-(N-Nitrosomethylamino)-1-(3-pyridyl)-1-butanone + NADPH + H+ <=> 4-(Methylnitrosamino)-1-(3-pyridyl)-1-butanol + NADP+ (R09420, EC 1.1.1.146, 1.1.1.184). Catalysed by carbonyl reductase 1: cbr1 (120821041); corticosteroid 11-beta-dehydrogenase isozyme 1: hsd11b1la (120823458).
- Links 4-(Methylnitrosamino)-1-(3-pyridyl)-1-butanol and 4-(Methylnitrosamino)-1-(3-pyridyl)-1-butanol glucuronide. 4-(Methylnitrosamino)-1-(3-pyridyl)-1-butanol + UDP-glucuronate <=> 4-(Methylnitrosamino)-1-(3-pyridyl)-1-butanol glucuronide + UDP (R09426, EC 2.4.1.17). Catalysed by glucuronosyltransferase: 120808586, 120810740, 120816255, 120819012, 120822215, 120822216, ugt5d1, 120830157, 120830378, 120833860, 120833874, 120833886.
- Links 4-(Methylnitrosamino)-1-(3-pyridyl)-1-butanol and NNAL-N-glucuronide. 4-(Methylnitrosamino)-1-(3-pyridyl)-1-butanol + UDP-glucuronate <=> NNAL-N-glucuronide + UDP (R09427, EC 2.4.1.17). Catalysed by glucuronosyltransferase: 120808586, 120810740, 120816255, 120819012, 120822215, 120822216, ugt5d1, 120830157, 120830378, 120833860, 120833874, 120833886.
- 7,12-Dimethylbenz[a]anthracene => 7,12-Dimethylbenz[a]anthracene 5,6-oxide. 7,12-Dimethylbenz[a]anthracene + Oxygen + NADPH + H+ <=> 7,12-Dimethylbenz[a]anthracene 5,6-oxide + H2O + NADP+ (R09442, EC 1.14.14.1). Catalysed by cytochrome P450 family 1 subfamily B1: 120820387.
- 7,12-Dimethylbenz[a]anthracene 5,6-oxide => trans-5,6-Dihydro-5,6-dihydroxy-7,12-dimethylbenz[a]anthracene. 7,12-Dimethylbenz[a]anthracene 5,6-oxide + H2O <=> trans-5,6-Dihydro-5,6-dihydroxy-7,12-dimethylbenz[a]anthracene (R09443, EC 3.3.2.9). Catalysed by microsomal epoxide hydrolase: ephx1, ephx5.
